Organism: Candidatus Chromulinivorax destructor. Proteins placed by automatic annotation (unreviewed entries).

Other members. Genes: lspA (C0J27_03945, A0A345ZC53)

Pathway: lipoprotein biosynthesis (signal peptide cleavage) (protein modification) in Candidatus Chromulinivorax destructor.
